Organism: Aegicerativicinus sediminis SM2-F, genome GCF_015476115.1 (Bacteroidota); 6 of 8 orthologous groups of one pathway present.

- CysN, Sulfate adenylyltransferase large subunit (COG2895; EC 2.7.7.4): ISU00_RS05945 (WP_228853132.1, 416 aa)
  sulfate + ATP + H(+) = adenosine 5'-phosphosulfate + diphosphate
- CysC, Adenylylsulfate kinase (COG0529; EC 2.7.1.25): ISU00_RS05935 (WP_228853715.1, 199 aa)
  adenosine 5'-phosphosulfate + ATP = 3'-phosphoadenylyl sulfate + ADP + H(+)
- CysH, Phosphoadenylyl sulfate (PAPS) reductase (COG0175; EC 1.8.4.8): ISU00_RS02580 (WP_228852476.1, 207 aa), ISU00_RS05940 (WP_228853131.1, 301 aa)
  [thioredoxin]-disulfide + sulfite + adenosine 3',5'-bisphosphate + 2 H(+) = [thioredoxin]-dithiol + 3'-phosphoadenylyl sulfate
- CysI, Sulfite reductase beta subunit (hemoprotein) (COG0155; EC 1.8.1.2): ISU00_RS02575 (WP_228852475.1, 699 aa)
  hydrogen sulfide + 3 NADP(+) + 3 H2O = sulfite + 3 NADPH + 4 H(+)
- CysE, Serine acetyltransferase (COG1045; EC 2.3.1.30): ISU00_RS02555 (WP_228852471.1, 243 aa), ISU00_RS12840 (WP_228851069.1, 222 aa)
  L-serine + acetyl-CoA = O-acetyl-L-serine + CoA
- CysK, Cysteine synthase (COG0031; EC 2.5.1.47): ISU00_RS01405 (WP_228852253.1, 325 aa), ISU00_RS02550 (WP_228852470.1, 295 aa), ISU00_RS16240 (WP_228851724.1, 345 aa)
  O-acetyl-L-serine + hydrogen sulfide = L-cysteine + acetate
Not found in this genome: MET3 (COG2046), CysJ (COG0369)

Pathway or system: Cysteine biosynthesis.
